Organism: Triticum dicoccoides
Source: MapMan bin assignment (PLAZA 5.0)

Genes assigned to this bin (2):
- TRIDC2AG057730
- TRIDC2BG060560

MapMan bin: Redox homeostasis > enzymatic reactive oxygen scavenging > superoxide dismutase activities > copper chaperone (CCS)
Identifier: 10.2.1.4
Parent bin: Redox homeostasis > enzymatic reactive oxygen scavenging > superoxide dismutase activities
